# ErbB signaling pathway - Phyllostomus hastatus (greater spear-nosed bat)
KEGG pathway phas04012
Organism: Phyllostomus hastatus (greater spear-nosed bat) (Eukaryotes > Animals > Mammals > Chiroptera)
Genes are placed on KEGG's reference pathway by orthology. The organism may not use every step.
Class: Environmental Information Processing > Signal transduction

The ErbB family of receptor tyrosine kinases (RTKs) couples binding of extracellular growth factor ligands to intracellular signaling pathways regulating diverse biologic responses, including proliferation, differentiation, cell motility, and survival. Ligand binding to the four closely related members of this RTK family -epidermal growth factor receptor (EGFR, also known as ErbB-1 or HER1), ErbB-2 (HER2), ErbB-3 (HER3), and ErbB-4 (HER4)-induces the formation of receptor homo- and heterodimers and the activation of the intrinsic kinase domain, resulting in phosphorylation on specific tyrosine residues (pY) within the cytoplasmic tail. Signaling effectors containing binding pockets for pY-containing peptides are recruited to activated receptors and induce the various signaling pathways. The Shc- and/or Grb2-activated mitogen-activated protein kinase (MAPK) pathway is a common target downstream of all ErbB receptors. Similarly, the phosphatidylinositol-3-kinase (PI-3K) pathway is directly or indirectly activated by most ErbBs. Several cytoplasmic docking proteins appear to be recruited by specific ErbB receptors and less exploited by others. These include the adaptors Crk, Nck, the phospholipase C gamma (PLCgamma), the intracellular tyrosine kinase Src, or the Cbl E3 ubiquitin protein ligase.

[Interactions and regulation (reference wiring, genes placed by orthology)]
  EGF activates EGFR.
  EGFR activates PLCG1/PLCG2, STAT5B/123817091 [STAT5A], CRKL/CRK and SHC1 group (SHC1, SHC2, SHC3, SHC4) by phosphorylation.
  EGFR activates SRC and GRB2.
  PLCG1/PLCG2 is linked to CAMK2A group (CAMK2A, CAMK2B, CAMK2D, CAMK2G) via D-myo-Inositol 1,4,5-trisphosphate.
  PLCG1/PLCG2 is linked to PRKCA/PRKCB/PRKCG via Diacylglycerol.
  SRC activates PTK2 by phosphorylation.
  CRKL/CRK activates ABL1/ABL2.
  SHC1 group activates GRB2.
  GRB2 activates SOS2/SOS1.
  SOS2/SOS1 activates HRAS/KRAS/NRAS.
  HRAS/KRAS/NRAS activates BRAF/RAF1/ARAF.
  BRAF/RAF1/ARAF activates MAP2K1/MAP2K2 by phosphorylation.
  MAP2K1/MAP2K2 activates MAPK1/MAPK3 by phosphorylation.
  MAPK1/MAPK3 activates MYC and ELK1 by phosphorylation.
  GRB2 activates GAB1.
  GAB1 activates PIK3CA group (PIK3CA, PIK3CB, PIK3CD, PIK3R1, PIK3R2, 123832298 [PIK3R1_2_3]).
  PIK3CA group is linked to AKT1/AKT2/AKT3 via Phosphatidylinositol-3,4,5-trisphosphate.
  AKT1/AKT2/AKT3 activates MTOR by phosphorylation.
  AKT1/AKT2/AKT3 inhibits BAD, GSK3B, CDKN1B and CDKN1A by phosphorylation.
  MTOR activates RPS6KB1/RPS6KB2 by phosphorylation.
  MTOR inhibits EIF4EBP1 by phosphorylation.
  EGFR activates PLCG1/PLCG2, CBL/CBLB, STAT5B/123817091 [STAT5A] and CRKL/CRK by phosphorylation.
  EGFR activates SRC and GRB2.
  EGFR acts indirectly on NCK1/NCK2.
  NCK1/NCK2 activates PAK1 group (PAK1, PAK2, PAK3, PAK4, PAK5, 123825630 [PAK1], 123808510 [PAK6]).
  PAK1 group acts indirectly on MAP2K4/MAP2K7.
  MAP2K4/MAP2K7 activates MAPK10/MAPK9/MAPK8 by phosphorylation.
  MAPK10/MAPK9/MAPK8 activates JUN and ELK1 by phosphorylation.
  TGFA activates EGFR.
  AREG activates EGFR.
  BTC activates EGFR and ERBB4.
  ERBB4 activates SHC1 group by phosphorylation.
  ERBB4 activates GRB2 and PIK3CA group.
  ERBB4 activates STAT5B/123817091 [STAT5A] by phosphorylation.
  HBEGF activates EGFR and ERBB4.
  EREG activates EGFR and ERBB4.
  ERBB2 activates SHC1 group by phosphorylation.
  ERBB2 activates GRB2.
  NRG1 activates ERBB3 and ERBB4.
  ERBB3 activates PIK3CA group.
  NRG2 activates ERBB3 and ERBB4.
  The complex of ERBB3 + ERBB2 activates SHC1 group by phosphorylation.
  The complex of ERBB3 + ERBB2 activates GRB2.
  NRG3 activates ERBB4.
  The complex of ERBB4 + ERBB2 activates SHC1 group by phosphorylation.
  The complex of ERBB4 + ERBB2 activates GRB2 and PIK3CA group.

[Genes]
  NRAS (123804414): GTPase NRas [K07828]
  SHC1 (123804815): SHC-transforming protein 1 isoform X1 [K06279]
  PAK3 (123805160): serine/threonine-protein kinase PAK 3 isoform X1 [K05733; EC 2.7.11.1]
  PAK1 (123805534): serine/threonine-protein kinase PAK 1 [K04409; EC 2.7.11.1]
  PLCG2 (123805718): 1-phosphatidylinositol 4,5-bisphosphate phosphodiesterase gamma-2 [K05859; EC 3.1.4.11]
  NRG2 (123805855): pro-neuregulin-2, membrane-bound isoform isoform X1 [K05456]
  CAMK2A (123806400): calcium/calmodulin-dependent protein kinase type II subunit alpha isoform X1 [K04515; EC 2.7.11.17]
  MAPK1 (123806569): mitogen-activated protein kinase 1 [K04371; EC 2.7.11.24]
  HBEGF (123806596): proheparin-binding EGF-like growth factor isoform X1 [K08523]
  CRKL (123806597): crk-like protein isoform X1 [K04438]
  EGF (123806865): pro-epidermal growth factor isoform X1 [K04357]
  MAPK10 (123806902): mitogen-activated protein kinase 10 isoform X1 [K04440; EC 2.7.11.24]
  MAPK9 (123807193): mitogen-activated protein kinase 9 isoform X1 [K04440; EC 2.7.11.24]
  HRAS (123807317): GTPase HRas isoform X1 [K02833]
  EIF4EBP1 (123807542): eukaryotic translation initiation factor 4E-binding protein 1 [K07205]
  NRG1 (123807573): pro-neuregulin-1, membrane-bound isoform isoform X1 [K05455]
  SOS2 (123807983): son of sevenless homolog 2 isoform X1 [K03099]
  MAP2K1 (123808110): dual specificity mitogen-activated protein kinase kinase 1 isoform X1 [K04368; EC 2.7.12.2]
  123808510: serine/threonine-protein kinase PAK 6 [K05735; EC 2.7.11.1]
  AKT1 (123808608): RAC-alpha serine/threonine-protein kinase [K04456; EC 2.7.11.1]
  SHC4 (123808639): SHC-transforming protein 4 [K17449]
  MAP2K4 (123809359): dual specificity mitogen-activated protein kinase kinase 4 isoform X1 [K04430; EC 2.7.12.2]
  SOS1 (123811120): son of sevenless homolog 1 isoform X1 [K03099]
  EGFR (123811124): epidermal growth factor receptor isoform X1 [K04361; EC 2.7.10.1]
  CAMK2B (123811379): calcium/calmodulin-dependent protein kinase type II subunit beta isoform X1 [K04515; EC 2.7.11.17]
  NCK2 (123811711): cytoplasmic protein NCK2 [K19862]
  TGFA (123811931): protransforming growth factor alpha isoform X1 [K08774]
  KRAS (123812406): GTPase KRas isoform X1 [K07827]
  ERBB3 (123812915): receptor tyrosine-protein kinase erbB-3 [K05084; EC 2.7.10.1]
  CDKN1B (123812935): cyclin-dependent kinase inhibitor 1B [K06624]
  MAP2K2 (123813640): dual specificity mitogen-activated protein kinase kinase 2 [K04369; EC 2.7.12.2]
  CAMK2D (123813723): calcium/calmodulin-dependent protein kinase type II subunit delta isoform X1 [K04515; EC 2.7.11.17]
  GAB1 (123813767): GRB2-associated-binding protein 1 isoform X1 [K09593]
  SHC2 (123813838): SHC-transforming protein 2 [K17447]
  RAF1 (123814364): RAF proto-oncogene serine/threonine-protein kinase isoform X1 [K04366; EC 2.7.11.1]
  PLCG1 (123814793): 1-phosphatidylinositol 4,5-bisphosphate phosphodiesterase gamma-1 isoform X1 [K01116; EC 3.1.4.11]
  SRC (123814829): proto-oncogene tyrosine-protein kinase Src isoform X1 [K05704; EC 2.7.10.2]
  PAK5 (123815356): serine/threonine-protein kinase PAK 5 [K05736; EC 2.7.11.1]
  SHC3 (123815569): SHC-transforming protein 3 isoform X1 [K17448]
  STAT5B (123816875): signal transducer and activator of transcription 5B isoform X1 [K11224]
  ERBB2 (123816974): receptor tyrosine-protein kinase erbB-2 [K05083; EC 2.7.10.1]
  123817091: LOW QUALITY PROTEIN: signal transducer and activator of transcription 5A-like [K11223]
  CRK (123817321): adapter molecule crk isoform X1 [K04438]
  GRB2 (123817350): growth factor receptor-bound protein 2 [K04364]
  PRKCA (123817558): protein kinase C alpha type [K02677; EC 2.7.11.13]
  RPS6KB1 (123817599): ribosomal protein S6 kinase beta-1 isoform X1 [K04688; EC 2.7.11.1]
  ABL2 (123818357): tyrosine-protein kinase ABL2 isoform X1 [K08887; EC 2.7.10.2]
  CBL (123818694): E3 ubiquitin-protein ligase CBL [K04707; EC 2.3.2.27]
  MAPK8 (123820887): mitogen-activated protein kinase 8 isoform X1 [K04440; EC 2.7.11.24]
  NRG3 (123820930): pro-neuregulin-3, membrane-bound isoform isoform X1 [K05457]
  CAMK2G (123821027): calcium/calmodulin-dependent protein kinase type II subunit gamma isoform X1 [K04515; EC 2.7.11.17]
  CDKN1A (123822234): cyclin-dependent kinase inhibitor 1 [K06625]
  ABL1 (123823364): tyrosine-protein kinase ABL1 isoform X1 [K06619; EC 2.7.10.2]
  AKT2 (123823743): RAC-beta serine/threonine-protein kinase [K04456; EC 2.7.11.1]
  PAK4 (123823859): serine/threonine-protein kinase PAK 4 [K05734; EC 2.7.11.1]
  PRKCG (123824140): protein kinase C gamma type [K19663; EC 2.7.11.13]
  PIK3R1 (123824527): phosphatidylinositol 3-kinase regulatory subunit alpha isoform X1 [K02649]
  PRKCB (123825494): protein kinase C beta type isoform X1 [K19662; EC 2.7.11.13]
  MAPK3 (123825523): mitogen-activated protein kinase 3 [K04371; EC 2.7.11.24]
  123825630: LOW QUALITY PROTEIN: serine/threonine-protein kinase PAK 1-like [K04409; EC 2.7.11.1]
  MAP2K7 (123826609): dual specificity mitogen-activated protein kinase kinase 7 isoform X1 [K04431; EC 2.7.12.2]
  PIK3CA (123826750): phosphatidylinositol 4,5-bisphosphate 3-kinase catalytic subunit alpha isoform [K00922; EC 2.7.1.153]
  PAK2 (123826853): serine/threonine-protein kinase PAK 2 [K04410; EC 2.7.11.1]
  CBLB (123827009): E3 ubiquitin-protein ligase CBL-B isoform X1 [K22517; EC 2.3.2.27]
  GSK3B (123827255): glycogen synthase kinase-3 beta isoform X1 [K03083; EC 2.7.11.26]
  ERBB4 (123828079): receptor tyrosine-protein kinase erbB-4 isoform X1 [K05085; EC 2.7.10.1]
  PIK3R2 (123828291): phosphatidylinositol 3-kinase regulatory subunit beta [K02649]
  RPS6KB2 (123829298): ribosomal protein S6 kinase beta-2 isoform X1 [K04688; EC 2.7.11.1]
  BAD (123829336): bcl2-associated agonist of cell death [K02158]
  BRAF (123829653): serine/threonine-protein kinase B-raf isoform X1 [K04365; EC 2.7.11.1]
  NCK1 (123830555): cytoplasmic protein NCK1 isoform X1 [K07365]
  PIK3CB (123830565): phosphatidylinositol 4,5-bisphosphate 3-kinase catalytic subunit beta isoform isoform X1 [K00922; EC 2.7.1.153]
  BTC (123831163): probetacellulin isoform X1 [K09783]
  EREG (123831167): proepiregulin [K09784]
  AREG (123831258): amphiregulin [K09782]
  JUN (123831409): transcription factor AP-1 [K04448]
  MTOR (123831556): serine/threonine-protein kinase mTOR [K07203; EC 2.7.11.1]
  PIK3CD (123831922): phosphatidylinositol 4,5-bisphosphate 3-kinase catalytic subunit delta isoform isoform X1 [K00922; EC 2.7.1.153]
  AKT3 (123832297): RAC-gamma serine/threonine-protein kinase [K04456; EC 2.7.11.1]
  123832298: phosphatidylinositol 3-kinase regulatory subunit gamma isoform X1 [K02649]
  ARAF (123832643): serine/threonine-protein kinase A-Raf isoform X1 [K08845; EC 2.7.11.1]
  ELK1 (123832645): ETS domain-containing protein Elk-1 [K04375]
  PTK2 (123833261): focal adhesion kinase 1 isoform X1 [K05725; EC 2.7.10.2]
  MYC (123833339): myc proto-oncogene protein [K04377]

[Compounds on the reference map, across all species]
Calcium cation; Diacylglycerol; D-myo-Inositol 1,4,5-trisphosphate; Phosphatidylinositol-3,4,5-trisphosphate

[Related pathways]
  MAPK signaling pathway; Calcium signaling pathway; Cell cycle; mTOR signaling pathway; PI3K-Akt signaling pathway; Pancreatic cancer; Endometrial cancer; Glioma; Non-small cell lung cancer
